Pathway: Non-homologous end-joining - Caproiciproducens sp. NJN-50
KEGG pathway capr03450
Organism: Caproiciproducens sp. NJN-50 (Prokaryotes > Bacteria > Clostridia > Caproiciproducens)
Projected from a reference pathway through KEGG orthologs, so not all of it need apply to this organism.
Only part of this genome's gene assignments is listed here.
Class: Genetic Information Processing > Replication and repair

Nonhomologous end joining (NHEJ) eliminates DNA double-strand breaks (DSBs) by direct ligation. NHEJ involves binding of the KU heterodimer to double-stranded DNA ends, recruitment of DNA-PKcs (MRX complex in yeast), processing of ends, and recruitment of the DNA ligase IV (LIG4)-XRCC4 complex, which brings about ligation. A recent study shows that bacteria accomplish NHEJ using just two proteins (Ku and DNA ligase), whereas eukaryotes require many factors. NHEJ repairs DSBs at all stages of the cell cycle, bringing about the ligation of two DNA DSBs without the need for sequence homology, and so is error-prone.

Genes
- ligD (EQM14_03430): DNA ligase D [K01971; EC 6.5.1.1]
